# Amino acid metabolism > biosynthesis > glutamate family > histidine

Organism: Aegilops tauschii
Source: MapMan bin assignment (PLAZA 5.0)

Amino acid metabolism > biosynthesis > glutamate family > histidine > ribose-phosphate diphosphokinase (1):
- AET3Gv20677700

Amino acid metabolism > biosynthesis > glutamate family > histidine > ATP phosphoribosyl transferase (1):
- AET4Gv20778000

Amino acid metabolism > biosynthesis > glutamate family > histidine > bifunctional phosphoribosyl-ATP diphosphatase and phosphoribosyl-AMP cyclohydrolase (1):
- AET3Gv20426900

Amino acid metabolism > biosynthesis > glutamate family > histidine > imidazoleglycerol-phosphate synthase (1):
- AET4Gv20557800

Amino acid metabolism > biosynthesis > glutamate family > histidine > imidazoleglycerol-phosphate dehydratase (1):
- AET2Gv21013400

Amino acid metabolism > biosynthesis > glutamate family > histidine > histidinol-phosphate aminotransferase (1):
AET6Gv20696300

Amino acid metabolism > biosynthesis > glutamate family > histidine > histidinol-phosphate phosphatase (1):
AET3Gv20408300

Amino acid metabolism > biosynthesis > glutamate family > histidine > histidinol dehydrogenase (1):
AET2Gv20662900

Identifier: 4.1.1.2
Parent bin: Amino acid metabolism > biosynthesis > glutamate family
Child terms with annotated genes: Amino acid metabolism > biosynthesis > glutamate family > histidine > ribose-phosphate diphosphokinase (1); Amino acid metabolism > biosynthesis > glutamate family > histidine > ATP phosphoribosyl transferase (1); Amino acid metabolism > biosynthesis > glutamate family > histidine > bifunctional phosphoribosyl-ATP diphosphatase and phosphoribosyl-AMP cyclohydrolase (1); Amino acid metabolism > biosynthesis > glutamate family > histidine > imidazoleglycerol-phosphate synthase (1); Amino acid metabolism > biosynthesis > glutamate family > histidine > imidazoleglycerol-phosphate dehydratase (1); Amino acid metabolism > biosynthesis > glutamate family > histidine > histidinol-phosphate aminotransferase (1); Amino acid metabolism > biosynthesis > glutamate family > histidine > histidinol-phosphate phosphatase (1); Amino acid metabolism > biosynthesis > glutamate family > histidine > histidinol dehydrogenase (1)
